Organism: Cicer arietinum ICC4958
Source: Carietinum_icc4958Cyc enzyme list, placed on PMN pathways by enzyme name (computationally predicted pathway/genome database)

Steps:
1. acetyl-CoA + L-glutamate => N-acetyl-L-glutamate + coenzyme A + H+ (EC 2.3.1.1)
   enzyme: N-acetylglutamate synthase, encoded by Ca_08917, Ca_22673
2. N-acetyl-L-glutamate + ATP => N-acetylglutamyl-phosphate + ADP (EC 2.7.2.8)
   enzyme: acetylglutamate kinase, encoded by Ca_14736, Ca_29223
   follows step 5
3. H+ + N-acetylglutamyl-phosphate + NADPH => N-acetyl-L-glutamate 5-semialdehyde + NADP+ + phosphate (EC 1.2.1.38)
   enzyme: N-acetylglutamylphosphate reductase, encoded by Ca_11990
4. L-glutamate + N-acetyl-L-glutamate 5-semialdehyde <=> N-acetyl-L-ornithine + 2-oxoglutarate (EC 2.6.1.11)
   enzyme: N-acetylornithine aminotransferase, encoded by Ca_26287
5. L-glutamate + N-acetyl-L-ornithine => N-acetyl-L-glutamate + L-ornithine (EC 2.3.1.35)
   enzyme: acetylornithine acetyltransferase, encoded by Ca_08917
6. 2 ATP + L-glutamine + hydrogen carbonate + H2O => L-glutamate + carbamoyl phosphate + 2 ADP + phosphate + 2 H+ (EC 6.3.5.5)
   enzyme: carbamoyl phosphate synthetase, encoded by Ca_14148, Ca_00545
7. L-ornithine + carbamoyl phosphate <=> H+ + L-citrulline + phosphate (EC 2.1.3.3)
   enzyme: ornithine carbamoyltransferase, encoded by Ca_24033, Ca_14601, Ca_28893
   follows step 5
8. L-aspartate + L-citrulline + ATP => H+ + L-arginino-succinate + diphosphate + AMP (EC 6.3.4.5)
   enzyme: argininosuccinate synthase, encoded by Ca_29579, Ca_21241
9. L-arginino-succinate => L-arginine + fumarate (EC 4.3.2.1)
   enzyme: argininosuccinate lyase, encoded by Ca_15170, Ca_28794

Genes (15): Ca_08917, Ca_22673, Ca_14736, Ca_29223, Ca_11990, Ca_26287, Ca_14148, Ca_00545, Ca_24033, Ca_14601, Ca_28893, Ca_29579, Ca_21241, Ca_15170, Ca_28794

This is the pathway L-arginine biosynthesis II (acetyl cycle)

Identifier: ARGSYNBSUB-PWY
Pathway class: L-arginine Biosynthesis
Linked pathways: L-glutamate -> L-glutamate Biosynthesis
Evidence in the reference record: computational

Summary (from the reference record of this pathway):
In bacteria, fungi and plants, arginine is synthesized from ornithine. Ornithine can be formed either from the liner pathway (arginine biosynthesis I (via L-ornithine)), or from the cyclic pathway (depicted here). In the linear pathway, acetylornithine deacetylase (NAOD) is required for releasing ornithine from acetylornithine. NAOD activity has not been reported in plants. In the cyclic pathway, acetylornithine:N-acetylglutamate actyltransferase is required for releasing ornithine from acetylornithine. Arabidopsis homologs have been identified for catalyzing each of the steps in arginine biosynthesis. Yet, none has been demonstrated with enzyme activity experimentally.
